Cell cycle organisation > organelle division > plastid division > dynamin-like protein (ARC5)
Gossypium hirsutum, MapMan bin assignment (PLAZA 5.0)

Identifier: 13.6.1.3
Parent bin: Cell cycle organisation > organelle division > plastid division

Genes assigned to this bin (2):
- Gohir.A03G171500
- Gohir.D02G194900
